Cellular respiration > oxidative phosphorylation > alternative NAD(P)H dehydrogenase activities > type-II NAD(P)H dehydrogenase activities > NAD(P)H dehydrogenase (NDA)
Selaginella moellendorffii, MapMan bin assignment (PLAZA 5.0)

Identifier: 2.4.2.1.1
Parent bin: Cellular respiration > oxidative phosphorylation > alternative NAD(P)H dehydrogenase activities > type-II NAD(P)H dehydrogenase activities

Genes assigned to this bin (1):
- SMO115G0241
